MapMan bin: Secondary metabolism > terpenoids > mevalonate pathway > phosphomevalonate kinase
Species: Oryza sativa Kitaake
Database: MapMan bin assignment (PLAZA 5.0)
Identifier: 9.1.1.5
Parent bin: Secondary metabolism > terpenoids > mevalonate pathway

Genes assigned to this bin (1):
- OsKitaake03g114000
